Organism: Bacteroides sp. 2_2_4
Category: Metabolite Pathway / Metabolic
Propagated by homology from SMP0001000

## Reactions among these elements
1. Imidazole acetol-phosphate + L-Glutamic acid => Oxoglutaric acid + L-histidinol-phosphate; enzyme:  histidinol-phosphate aminotransferase 	
2. Phosphoribosyl pyrophosphate + Hydrogen Ion => Pyrophosphate + Phosphoribosyl-ATP; enzyme: ATP phosphoribosyltransferase

## Proteins
ATP phosphoribosyltransferase; Histidine biosynthesis bifunctional protein hisIE; 1-(5-phosphoribosyl)-5-[(5-phosphoribosylamino)methylideneamino] imidazole-4-carboxamide isomerase; Histidine biosynthesis bifunctional protein hisB; Histidinol-phosphate aminotransferase; Histidinol dehydrogenase; Imidazole glycerol phosphate synthase subunit hisH; Imidazole glycerol phosphate synthase subunit hisF

## Genes in the diagram
hisG, hisE, hisA, hisB, hisC, hisD, hisH, hisF

## Compounds and other labels in the diagram
1-(5'-Phosphoribosyl)-5-amino-4-imidazolecarboxamide; 5-Aminoimidazole-4-carboxamide; D-Erythro-imidazole-glycerol-phosphate; Histidinal; Hydrogen Ion; Imidazole acetol-phosphate; L-Glutamic acid; L-Glutamine; L-Histidine; L-Histidinol; L-histidinol-phosphate; NAD; NADH; NAD  H+; Oxoglutaric acid; Phosphate; Phosphoribosyl-AMP; Phosphoribosyl-ATP; PhosphoribosylformiminoAICAR-phosphate; Phosphoribosyl pyrophosphate; Pyrophosphate; Water

## Description
Histidine biosynthesis starts with a product of PRPP biosynthesis pathway, phosphoribosyl pyrophosphate which interacts with a hydrogen ion through an ATP phosphoribosyltransferase resulting in an pyrophosphate and a phosphoribosyl-ATP. The phosphoribosyl-ATP interacts with water through a phosphoribosyl-AMP cyclohydrolase / phosphoribosyl-ATP pyrophosphatase resulting in the release of pyrophosphate, hydrogen ion and a phosphoribosyl-AMP. The same enzyme proceeds to interact with phosphoribosyl-AMP and water resulting in a 1-(5'-Phosphoribosyl)-5-amino-4-imidazolecarboxamide. The product is then isomerized by a N-(5'-phospho-L-ribosyl-formimino)-5-amino-1-(5'-phosphoribosyl)-4-imidazolecarboxamide isomerase resulting in a PhosphoribosylformiminoAICAR-phosphate, which reacts with L-glutamine through an imidazole glycerol phosphate synthase resulting in a L-glutamic acid, hydrogen ion, 5-aminoimidazole-4-carboxamide and a D-erythro-imidazole-glycerol-phosphate. D-erythro-imidazole-glycerol-phosphate reacts with a imidazoleglycerol-phosphate dehydratase / histidinol-phosphatase, dehydrating the compound and resulting in a imidazole acetol-phosphate. Next, imidazole acetol-phosphate reacts with L-glutamic acid through a histidinol-phosphate aminotransferase, releasing oxoglutaric acid and L-histidinol-phosphate. The latter compound interacts with water and a imidazoleglycerol-phosphate dehydratase / histidinol-phosphatase resulting in L-histidinol and phosphate. L-histidinol interacts with a NAD-driven histidinol dehydrogenase resulting in a Histidinal. Histidinal in turn reacts with water in a NAD driven histidinal dehydrogenase resulting in L-Histidine. L-Histidine then represses ATP phosphoribosyltransferase, regulation its own biosynthesis.

Pathway: Secondary Metabolites: Histidine Biosynthesis (SMP0454605)